A KEGG organism pathway
Organism: Dendroctonus ponderosae (mountain pine beetle) (Eukaryotes > Animals > Insects > Coleoptera)
Derived from the reference map by orthology, which does not show that the pathway is active here.

[Reaction sequence 1 (genes listed for only part of it)]
Step 1: D-Ribulose 1,5-bisphosphate => 2-Phosphoglycolate + 3-Phospho-D-glycerate. Reaction R03140. No gene is listed for this step.
Step 2: 2-Phosphoglycolate => Glycolate. 2-Phosphoglycolate + H2O <=> Glycolate + Orthophosphate (R01334, EC 3.1.3.18). Catalysed by phosphoglycolate phosphatase: 109535506.
Step 3: Glycolate + Oxygen <=> Glyoxylate + Hydrogen peroxide (R00475, EC 1.1.3.15). Catalysed by (S)-2-hydroxy-acid oxidase: 109539876.
Step 4: Hydrogen peroxide => Oxygen. 2 Hydrogen peroxide <=> Oxygen + 2 H2O (R00009, EC 1.11.1.6). Catalysed by catalase: Cat (109538109), 109540718, 109540720, 109542104.
Step 5: From the product of step 3: Glyoxylate + L-Glutamate => 2-Oxoglutarate + Glycine. Glycine + 2-Oxoglutarate <=> Glyoxylate + L-Glutamate (R00372, EC 2.6.1.44). Catalysed by alanine-glyoxylate transaminase / (R)-3-amino-2-methylpropionate-pyruvate transaminase: 109536139; alanine-glyoxylate transaminase / serine-glyoxylate transaminase / serine-pyruvate transaminase: 109546645.
Alternative to step 5: Glyoxylate => Glycine. L-Alanine + Glyoxylate <=> Pyruvate + Glycine (R00369, EC 2.6.1.44). Catalysed by alanine-glyoxylate transaminase / (R)-3-amino-2-methylpropionate-pyruvate transaminase: 109536139; alanine-glyoxylate transaminase / serine-glyoxylate transaminase / serine-pyruvate transaminase: 109546645.
Step 6: Glycine => L-Serine. 5,10-Methylenetetrahydrofolate + Glycine + H2O <=> Tetrahydrofolate + L-Serine (R00945, EC 2.1.2.1). Catalysed by glycine hydroxymethyltransferase: Shmt (109538262).
Step 7: L-Serine + Glyoxylate <=> Hydroxypyruvate + Glycine (R00588, EC 2.6.1.45). Catalysed by alanine-glyoxylate transaminase / serine-glyoxylate transaminase / serine-pyruvate transaminase: 109546645.
Step 8: Hydroxypyruvate => D-Glycerate. D-Glycerate + NAD+ <=> Hydroxypyruvate + NADH + H+ (R01388, EC 1.1.1.81). Catalysed by glyoxylate/hydroxypyruvate reductase: 109536909, 109545267. Alternatively: D-Glycerate + NADP+ <=> Hydroxypyruvate + NADPH + H+ (R01392, EC 1.1.1.79, 1.1.1.81). Catalysed by glyoxylate/hydroxypyruvate reductase: 109536909, 109545267.
Step 9: D-Glycerate => 3-Phospho-D-glycerate. Reaction R01514. No gene is listed for this step.
Step 10: From the product of step 7: Glycine => Ammonia. Glycine + Tetrahydrofolate + NAD+ <=> 5,10-Methylenetetrahydrofolate + Ammonia + CO2 + NADH + H+ (R01221, EC 1.4.1.27). Catalysed by glycine cleavage system P protein (glycine dehydrogenase): 109545530, 125504630; dihydrolipoyl dehydrogenase: 109543161; glycine cleavage system T protein (aminomethyltransferase): 109537070; glycine cleavage system H protein: ppl (109541833).

[Reaction sequence 2 (genes listed for only part of it)]
Step 1: Acetyl-CoA + Oxaloacetate <=> Citrate. Citrate + CoA <=> Acetyl-CoA + H2O + Oxaloacetate (R00351, EC 2.3.3.1). Catalysed by citrate synthase: kdn (109540322).
Step 2: Citrate <=> cis-Aconitate. Citrate <=> cis-Aconitate + H2O (R01325, EC 4.2.1.3). Catalysed by aconitate hydratase: 109541686, 109545301.
Step 3: cis-Aconitate <=> Isocitrate. Isocitrate <=> cis-Aconitate + H2O (R01900, EC 4.2.1.3). Catalysed by aconitate hydratase: 109541686, 109545301.
Step 4: Isocitrate => Glyoxylate. Reaction R00479. No gene is listed for this step.
Step 5: Acetyl-CoA + Glyoxylate => (S)-Malate. Reaction R00472 or R00473 then R10612. No gene is listed for this step.
Step 6: (S)-Malate <=> Oxaloacetate. (S)-Malate + NAD+ <=> Oxaloacetate + NADH + H+ (R00342, EC 1.1.1.37). Catalysed by malate dehydrogenase: Mdh1 (109544302); malate dehydrogenase: 109535074, 109535207, 109535522, 109544642, Mdh2 (109546794).

[Further reactions]
Acetyl-CoA => Acetoacetyl-CoA. 2 Acetyl-CoA <=> CoA + Acetoacetyl-CoA (R00238, EC 2.3.1.9). Catalysed by acetyl-CoA C-acetyltransferase: Acat2 (109533848), Acat1 (109540574).
Propanoyl-CoA => (S)-Methylmalonyl-CoA. ATP + Propanoyl-CoA + HCO3- <=> ADP + Orthophosphate + (S)-Methylmalonyl-CoA (R01859, EC 6.4.1.3). Catalysed by propionyl-CoA carboxylase alpha subunit: 109533138; propionyl-CoA carboxylase beta subunit: 109534436.
Glycolate <=> Glyoxylate. Glycolate + NADP+ <=> Glyoxylate + NADPH + H+ (R00465, EC 1.1.1.79). Catalysed by glyoxylate/hydroxypyruvate reductase: 109536909, 109545267.
L-Glutamate => L-Glutamine. ATP + L-Glutamate + Ammonia <=> ADP + Orthophosphate + L-Glutamine (R00253, EC 6.3.1.2). Catalysed by glutamine synthetase: BBS5 (109542833), 109546372, 109546388.
Hydroxypyruvate <=> 2-Hydroxy-3-oxopropanoate (R01394, EC 5.3.1.22). Catalysed by hydroxypyruvate isomerase: Gip (109532937).
D-Glycerate => 2-Phospho-D-glycerate. D-Glycerate + ATP <=> 2-Phospho-D-glycerate + ADP (R08572, EC 2.7.1.165). Catalysed by glycerate 2-kinase: 109545099.
Acetate => Acetyl-CoA. ATP + Acetate + CoA <=> AMP + Diphosphate + Acetyl-CoA (R00235, EC 6.2.1.1). Catalysed by acetyl-CoA synthetase: 109541836, AcCoAS (109541837).
N-Formylderivatives => Formate. L-Formylkynurenine + H2O <=> Formate + L-Kynurenine (R01959, EC 3.5.1.9). Catalysed by arylformamidase: 109542799, 109544747.

[Compounds on the reference map, across all species]
Oxygen; CO2; Ammonia; Pyruvate; Acetyl-CoA; L-Glutamate; 2-Oxoglutarate; Hydrogen peroxide; Acetate; Oxaloacetate; Glycine; Succinate; Glyoxylate; Formate; L-Glutamine; L-Serine; Succinyl-CoA; Propanoyl-CoA; Glycerone phosphate; Butanoyl-CoA; (S)-Malate; Citrate; Glycolate; Hydroxypyruvate; 3-Phospho-D-glycerate; Oxalate; D-Glycerate; Glycolaldehyde; Isocitrate; Oxalyl-CoA; Acetoacetyl-CoA; cis-Aconitate; meso-Tartaric acid; 2-Phospho-D-glycerate; (S)-Methylmalonyl-CoA; Formyl-CoA; Crotonoyl-CoA; Pentanoyl-CoA; (R,R)-Tartaric acid; Dihydroxyfumarate; 2-Phosphoglycolate; 4-Hydroxy-2-oxoglutarate; 2-Hydroxy-3-oxopropanoate; D-Ribulose 1,5-bisphosphate; (R)-Methylmalonyl-CoA; Ethylene glycol; Mesaconate; 3-Ethylmalate; 3-Oxalomalate; 3-Propylmalate; Formyl phosphate; 2-Hydroxy-3-oxoadipate; 2-Hydroxy-3-oxosuccinate; trans-2,3-Epoxysuccinate; (R)-3-Hydroxybutanoyl-CoA; L-threo-3-Methylaspartate; L-Malyl-CoA; L-erythro-3-Methylmalyl-CoA; 2-Methylfumaryl-CoA; N-Formylderivatives; (2S)-Ethylmalonyl-CoA; (2S)-Methylsuccinyl-CoA; (2R)-Ethylmalonyl-CoA; D-Ribulose 1-phosphate

Name of this pathway: Glyoxylate and dicarboxylate metabolism - Dendroctonus ponderosae (mountain pine beetle)
KEGG pathway dpa00630
Class: Metabolism > Carbohydrate metabolism

[Modules complete in this genome]
Glycine cleavage system (M00621)

[Related pathways]
Glycolysis / Gluconeogenesis; Citrate cycle (TCA cycle); Pentose phosphate pathway; Ascorbate and aldarate metabolism; Fatty acid degradation; Purine metabolism; Alanine, aspartate and glutamate metabolism; Glycine, serine and threonine metabolism; Pyruvate metabolism; Vitamin B6 metabolism; Nitrogen metabolism
